Pathway: Lysine biosynthesis - Nostoc carneum
KEGG pathway ncw00300
Organism: Nostoc carneum (Prokaryotes > Bacteria > Cyanobacteriota > Nostoc)
The steps and any description are KEGG's general ones. This genome's genes are matched to them by orthology.
Only part of this genome's gene assignments is listed here.
Class: Metabolism > Amino acid metabolism

Reactions:
- 4-Phospho-L-aspartate => L-Aspartate 4-semialdehyde. L-Aspartate 4-semialdehyde + Orthophosphate + NADP+ <=> 4-Phospho-L-aspartate + NADPH + H+ (R02291, EC 1.2.1.11). Catalysed by aspartate-semialdehyde dehydrogenase: NIES2107_06780.
- N-Succinyl-2-L-amino-6-oxoheptanedioate <=> N-Succinyl-LL-2,6-diaminoheptanedioate. N-Succinyl-LL-2,6-diaminoheptanedioate + 2-Oxoglutarate <=> N-Succinyl-2-L-amino-6-oxoheptanedioate + L-Glutamate (R04475, EC 2.6.1.17). Catalysed by acetylornithine/N-succinyldiaminopimelate aminotransferase: NIES2107_35890.
- meso-2,6-Diaminoheptanedioate => UDP-N-acetylmuramoyl-L-alanyl-gamma-D-glutamyl-meso-2,6-diaminopimelate. ATP + UDP-N-acetylmuramoyl-L-alanyl-D-glutamate + meso-2,6-Diaminoheptanedioate <=> ADP + Orthophosphate + UDP-N-acetylmuramoyl-L-alanyl-gamma-D-glutamyl-meso-2,6-diaminopimelate (R02788, EC 6.3.2.13). Catalysed by UDP-N-acetylmuramoyl-L-alanyl-D-glutamate--2,6-diaminopimelate ligase: NIES2107_53740.

Modules complete in this genome:
- Lysine biosynthesis, DAP aminotransferase pathway, aspartate => lysine (M00527)
